Organism: Actinacidiphila rubida. Proteins placed by automatic annotation (unreviewed entries).

Sub-pathway: (R)-pantoate from 3-methyl-2-oxobutanoate
Step 1 of 2: 3-methyl-2-oxobutanoate hydroxymethyltransferase (EC 2.1.2.11). Genes: panB (SAMN05216267_102153, A0A1H8N7C4)
  (6R)-5,10-methylene-5,6,7,8-tetrahydrofolate + 3-methyl-2-oxobutanoate + H2O = 2-dehydropantoate + (6S)-5,6,7,8-tetrahydrofolate [RHEA:11824]
Step 2 of 2: 2-dehydropantoate 2-reductase (EC 1.1.1.169). Genes: SAMN05216267_102336 (A0A1H8NQR9)
  (R)-pantoate + NADP(+) = 2-dehydropantoate + NADPH + H(+) [RHEA:16233]

Sub-pathway: beta-alanine from L-aspartate
Step 1 of 1: aspartate 1-decarboxylase (EC 4.1.1.11). Genes: panD (SAMN05216267_1001215, A0A1H8DNQ0)
  L-aspartate + H(+) = beta-alanine + CO2 [RHEA:19497]

Sub-pathway: (R)-pantothenate from (R)-pantoate and beta-alanine
Step 1 of 1: pantoate--beta-alanine ligase (AMP-forming) (EC 6.3.2.1). Genes: panC (SAMN05216267_104242, A0A1H8SHB5)
  (R)-pantoate + beta-alanine + ATP = (R)-pantothenate + AMP + diphosphate + H(+) [RHEA:10912]

Pathway: (R)-pantothenate biosynthesis (cofactor biosynthesis) in Actinacidiphila rubida.
